Organism: Leptospira bandrabouensis. Proteins placed by automatic annotation (unreviewed entries).

Sub-pathway: adenosylcobalamin from cob(II)yrinate a,c-diamide
Step 2 of 7: corrinoid adenosyltransferase (EC 2.5.1.17). Genes: EHR08_13540 (A0A6H3NQ83)
  2 cob(II)yrinate a,c diamide + reduced [electron-transfer flavoprotein] + 2 ATP = 2 adenosylcob(III)yrinate a,c-diamide + 2 triphosphate + oxidized [electron-transfer flavoprotein] + 3 H(+) [RHEA:11528]
  2 cob(II)alamin + reduced [electron-transfer flavoprotein] + 2 ATP = 2 adenosylcob(III)alamin + 2 triphosphate + oxidized [electron-transfer flavoprotein] + 3 H(+) [RHEA:28671]
Step 7 of 7: adenosylcobinamide-GDP ribazoletransferase (EC 2.7.8.26). Genes: cobS (EHR08_06870, A0A6H3NXU5)
  alpha-ribazole 5'-phosphate + adenosylcob(III)inamide-GDP = adenosylcob(III)alamin 5'-phosphate + GMP + H(+) [RHEA:23560]
  alpha-ribazole + adenosylcob(III)inamide-GDP = adenosylcob(III)alamin + GMP + H(+) [RHEA:16049]

Pathway: adenosylcobalamin biosynthesis (cofactor biosynthesis) in Leptospira bandrabouensis.
